# Nucleotide excision repair - Entomomonas moraniae
KEGG pathway emo03420
Organism: Entomomonas moraniae (Prokaryotes > Bacteria > other Gammaproteobacteria > Entomomonas)
The steps and any description are KEGG's general ones. This genome's genes are matched to them by orthology.
Class: Genetic Information Processing > Replication and repair

Nucleotide excision repair (NER) is a mechanism to recognize and repair bulky DNA damage caused by compounds, environmental carcinogens, and exposure to UV-light. In humans hereditary defects in the NER pathway are linked to at least three diseases: xeroderma pigmentosum (XP), Cockayne syndrome (CS), and trichothiodystrophy (TTD). The repair of damaged DNA involves at least 30 polypeptides within two different sub-pathways of NER known as transcription-coupled repair (TCR-NER) and global genome repair (GGR-NER). TCR refers to the expedited repair of lesions located in the actively transcribed strand of genes by RNA polymerase II (RNAP II). In GGR-NER the first step of damage recognition involves XPC-hHR23B complex together with XPE complex (in prokaryotes, uvrAB complex). The following steps of GGR-NER and TCR-NER are similar.

Genes
  DM558_06015: transcription-repair coupling factor [K03723; EC 5.6.2.4]
  uvrA (DM558_13335): excinuclease ABC subunit UvrA [K03701]
  uvrB (DM558_05280): excinuclease ABC subunit UvrB [K03702]
  uvrC (DM558_14145): excinuclease ABC subunit UvrC [K03703]
  DM558_12745: DNA helicase II [K03657; EC 5.6.2.4]
  DM558_12795: DNA polymerase I [K02335; EC 2.7.7.7]
  ligA (DM558_00865): NAD-dependent DNA ligase LigA [K01972; EC 6.5.1.2]
